Pathway: Carbon fixation pathways in prokaryotes - Stieleria maiorica
KEGG pathway smam00720
Organism: Stieleria maiorica (Prokaryotes > Bacteria > Planctomycetota > Stieleria)
Derived from the reference map by orthology, which does not show that the pathway is active here.
Class: Metabolism > Energy metabolism

## Phosphate acetyltransferase-acetate kinase pathway, acetyl-CoA => acetate (module M00579, complete in this genome)
(1) Acetyl-CoA <=> Acetyl phosphate. Acetyl-CoA + Orthophosphate <=> CoA + Acetyl phosphate (R00230, EC 2.3.1.8). Catalysed by phosphate acetyltransferase: pta (Mal15_28120); putative phosphotransacetylase: pduL (Mal15_46850).
(2) Acetyl phosphate <=> Acetate. ATP + Acetate <=> ADP + Acetyl phosphate (R00315, EC 2.7.2.1). Catalysed by acetate kinase: ackA_1 (Mal15_28130), ackA_2 (Mal15_46820).

## Reductive citrate cycle (Arnon-Buchanan cycle) (module M00173, partly present)
(1) Acetyl-CoA => Pyruvate. 2 Reduced ferredoxin + Acetyl-CoA + CO2 + 2 H+ <=> 2 Oxidized ferredoxin + Pyruvate + CoA (R01196, EC 1.2.7.1, 1.2.7.11). Catalysed by 2-oxoglutarate/2-oxoacid ferredoxin oxidoreductase subunit alpha: korA (Mal15_26340); 2-oxoglutarate/2-oxoacid ferredoxin oxidoreductase subunit beta: korB (Mal15_26350); pyruvate-ferredoxin/flavodoxin oxidoreductase: nifJ (Mal15_42790). Alternatively: Pyruvate + CoA + Oxidized flavodoxin <=> Acetyl-CoA + CO2 + Reduced flavodoxin (R10866, EC 1.2.8.1). Catalysed by pyruvate-ferredoxin/flavodoxin oxidoreductase: nifJ.
(2) Pyruvate => Phosphoenolpyruvate. ATP + Pyruvate + H2O <=> AMP + Phosphoenolpyruvate + Orthophosphate (R00199, EC 2.7.9.2). Catalysed by pyruvate, water dikinase: ppsA (Mal15_58390). Alternatively: ATP + Pyruvate + Orthophosphate <=> AMP + Phosphoenolpyruvate + Diphosphate (R00206, EC 2.7.9.1). Catalysed by pyruvate, orthophosphate dikinase: ppdK (Mal15_09550).
(3) Phosphoenolpyruvate => Oxaloacetate. Reaction R00345. No gene is listed for this step.
* Alternative to steps 2-3: Pyruvate => Oxaloacetate. ATP + Pyruvate + HCO3- <=> ADP + Orthophosphate + Oxaloacetate (R00344, EC 6.4.1.1). Catalysed by pyruvate carboxylase: cfiB (Mal15_59000); pyruvate carboxylase subunit B: cfiA (Mal15_68420).
(4) Oxaloacetate => (S)-Malate. (S)-Malate + NAD+ <=> Oxaloacetate + NADH + H+ (R00342, EC 1.1.1.37). Catalysed by malate dehydrogenase: mdh_1 (Mal15_13220).
(5) (S)-Malate <=> Fumarate. (S)-Malate <=> Fumarate + H2O (R01082, EC 4.2.1.2). Catalysed by fumarate hydratase, class II: fumC (Mal15_20910).
(6) Fumarate <=> Succinate. Quinone + Succinate <=> Hydroquinone + Fumarate (R02164, EC 1.3.5.1). Catalysed by succinate dehydrogenase flavoprotein subunit: frdA (Mal15_34200); succinate dehydrogenase iron-sulfur subunit: frdB_1 (Mal15_18700), frdB_2 (Mal15_34210); succinate dehydrogenase cytochrome b subunit: sdhC (Mal15_34190).
(7) Succinate => Succinyl-CoA. ATP + Succinate + CoA <=> ADP + Orthophosphate + Succinyl-CoA (R00405, EC 6.2.1.5). Catalysed by succinyl-CoA synthetase alpha subunit: sucD_1 (Mal15_13780); succinyl-CoA synthetase beta subunit: sucC (Mal15_13770).
(8) Succinyl-CoA => 2-Oxoglutarate. 2 Reduced ferredoxin + Succinyl-CoA + CO2 + 2 H+ <=> 2 Oxidized ferredoxin + 2-Oxoglutarate + CoA (R01197, EC 1.2.7.11, 1.2.7.3). Catalysed by 2-oxoglutarate/2-oxoacid ferredoxin oxidoreductase subunit alpha: korA; 2-oxoglutarate/2-oxoacid ferredoxin oxidoreductase subunit beta: korB.
(9) 2-Oxoglutarate => Isocitrate. Isocitrate + NADP+ <=> 2-Oxoglutarate + CO2 + NADPH + H+ (R00267, EC 1.1.1.42). Catalysed by isocitrate dehydrogenase: icd (Mal15_22530).
(10) Isocitrate => cis-Aconitate. Isocitrate <=> cis-Aconitate + H2O (R01900, EC 4.2.1.3). Catalysed by aconitate hydratase: acoA (Mal15_18620), acn (Mal15_25890), hacA (Mal15_54020).
(11) cis-Aconitate => Citrate. Citrate <=> cis-Aconitate + H2O (R01325, EC 4.2.1.3). Catalysed by aconitate hydratase: acoA, acn, hacA.
(12) Citrate => (3S)-Citryl-CoA. Reaction R01322. No gene is listed for this step.
(13) (3S)-Citryl-CoA => Oxaloacetate + Acetyl-CoA. Reaction R00354. No gene is listed for this step.

## Further reactions
* Acetyl-CoA => Malonyl-CoA. ATP + Acetyl-CoA + HCO3- <=> ADP + Orthophosphate + Malonyl-CoA (R00742, EC 6.4.1.2). Catalysed by acetyl-CoA carboxylase, biotin carboxylase subunit: accC (Mal15_41310); acetyl-CoA carboxylase carboxyl transferase subunit alpha: accA (Mal15_62000); acetyl-CoA carboxylase carboxyl transferase subunit beta: accD (Mal15_69400); acetyl-CoA carboxylase biotin carboxyl carrier protein: accB (Mal15_41320).
* (S)-Methylmalonyl-CoA => (R)-Methylmalonyl-CoA. (R)-Methylmalonyl-CoA <=> (S)-Methylmalonyl-CoA (R02765, EC 5.1.99.1). Catalysed by methylmalonyl-CoA/ethylmalonyl-CoA epimerase: Mal15_36340, Mal15_48420.
* (R)-Methylmalonyl-CoA <=> Succinyl-CoA (R00833, EC 5.4.99.2). Catalysed by methylmalonyl-CoA mutase: mutA (Mal15_48430), mutB (Mal15_48440); methylmalonyl-CoA mutase, N-terminal domain: scpA_2 (Mal15_56650).
* Acetoacetyl-CoA => Acetyl-CoA. 2 Acetyl-CoA <=> CoA + Acetoacetyl-CoA (R00238, EC 2.3.1.16, 2.3.1.9). Catalysed by acetyl-CoA C-acetyltransferase: thlA (Mal15_28960), bktB (Mal15_48370).
* 10-Formyltetrahydrofolate => 5,10-Methenyltetrahydrofolate. 5,10-Methenyltetrahydrofolate + H2O <=> 10-Formyltetrahydrofolate + H+ (R01655, EC 3.5.4.9). Catalysed by methylenetetrahydrofolate dehydrogenase (NADP+) / methenyltetrahydrofolate cyclohydrolase: folD (Mal15_14630).
* 5,10-Methenyltetrahydrofolate => 5,10-Methylenetetrahydrofolate. 5,10-Methylenetetrahydrofolate + NADP+ <=> 5,10-Methenyltetrahydrofolate + NADPH (R01220, EC 1.5.1.5). Catalysed by methylenetetrahydrofolate dehydrogenase (NADP+) / methenyltetrahydrofolate cyclohydrolase: folD.
* 5,10-Methylenetetrahydrofolate => 5-Methyltetrahydrofolate. 5-Methyltetrahydrofolate + NAD+ <=> 5,10-Methylenetetrahydrofolate + NADH + H+ (R07168, EC 1.5.1.54). Catalysed by methylenetetrahydrofolate reductase (NADH): metF (Mal15_52550).
* Acetate => Acetyl-CoA. ATP + Acetate + CoA <=> AMP + Diphosphate + Acetyl-CoA (R00235, EC 6.2.1.1). Catalysed by acetyl-CoA synthetase: acsA_1 (Mal15_31340).

## Modules complete in this genome
* Phosphate acetyltransferase-acetate kinase pathway, acetyl-CoA => acetate (M00579)
